A KEGG organism pathway
Organism: Equus przewalskii (Przewalski's horse) (Eukaryotes > Animals > Mammals > Perissodactyla)
Derived from the reference map by orthology, which does not show that the pathway is active here.

[Genes]
* DCTN1 (103564989): dynactin subunit 1 [K04648]
* ACTB (103547895): actin, cytoplasmic 1 [K05692]
* ACTG1 (103551082): actin gamma 1 [K05692]
* 139074315: LOW QUALITY PROTEIN: actin, cytoplasmic 2-like [K05692]
* MYL1 (103567836): myosin light chain 1 [K05738]
* TNNC1 (103546497): troponin C1, slow skeletal and cardiac type [K05865]
* TUBA8 (103541363): tubulin alpha 8 [K07374]
* 103546021: tubulin alpha-3 chain-like isoform X1 [K07374]
* TUBAL3 (103548881): tubulin alpha like 3 [K07374]
* 103549035: tubulin alpha-3 chain [K07374]
* 103552206: tubulin alpha-1C chain [K07374]
* TUBA1A (103552209): tubulin alpha-1A chain [K07374]
* 103552226: tubulin alpha-1C chain-like [K07374]
* TUBA4A (103557442): tubulin alpha 4a [K07374]
* 103557443: tubulin alpha-1D chain [K07374]
* 103567863: tubulin alpha-3 chain-like [K07374]
* TUBB3 (103541425): tubulin beta-3 chain-like [K07375]
* TUBB4A (103542209): tubulin beta chain-like [K07375]
* TUBB2A (103542902): tubulin beta-2A chain [K07375]
* 103556319: tubulin beta-2B chain [K07375]
* TUBB6 (103557184): tubulin beta 6 class V [K07375]
* TUBB4B (103563572): tubulin beta chain [K07375]
* TUBB1 (103565407): tubulin beta 1 class VI [K07375]
* TUBB (103567168): tubulin beta class I [K07375]
* MYO3A (103556860): myosin III [K08834; EC 2.7.11.1]
* MYO3B (103563024): myosin III [K08834; EC 2.7.11.1]
* TPM3 (103555405): tropomyosin 3 [K09290]
* MYL2 (103544050): myosin regulatory light chain 2 [K10351]
* MYH11 (103558095): myosin-11 isoform X1 [K10352]
* MYH14 (103558302): myosin-14 isoform X1 [K10352]
* MYH10 (103559082): myosin-10 isoform X3 [K10352]
* MYH9 (103563388): myosin-9 [K10352]
* ACTA1 (103559845): actin, alpha skeletal muscle [K10354]
* MYO1F (103543658): myosin IF [K10356]
* MYO1C (103547530): myosin IC [K10356]
* MYO1H (103551418): myosin IH [K10356]
* MYO1B (103552828): myosin IB [K10356]
* MYO1E (103555307): myosin IE [K10356]
* MYO1G (103555923): myosin IG [K10356]
* MYO1D (103562130): unconventional myosin-Id [K10356]
* MYO1A (103564682): myosin IA [K10356]
* MYO5B (103547457): myosin VB [K10357]
* MYO5C (103548459): myosin VC [K10357]
* MYO5A (103548467): myosin VA [K10357]
* MYO6 (103563647): myosin VI [K10358]
* MYO7A (103563845): myosin VIIA [K10359]
* MYO9A (103550711): myosin IXA [K10360]
* MYO9B (103563786): myosin IXB [K10360]
* MYO15B (103546613): unconventional myosin-XVB-like [K10361]
* MYO15A (103559091): myosin XVA [K10361]
* MYO18B (103550033): myosin XVIIIB [K10362]
* MYO18A (103554646): myosin XVIIIA [K10362]
* CAPZA3 (103555926): F-actin-capping protein subunit alpha-3 [K10364]
* CAPZA1 (103559393): F-actin-capping protein subunit alpha-1 [K10364]
* CAPZA2 (103562072): F-actin-capping protein subunit alpha-2 [K10364]
* CAPZB (103540081): F-actin-capping protein subunit beta isoform X1 [K10365]
* TNNI1 (103543489): troponin I, slow skeletal muscle [K10371]
* TNNT1 (103562876): troponin T, slow skeletal muscle [K10372]
* TPM1 (103552579): tropomyosin 1 (alpha) [K10373]
* TPM2 (103560300): tropomyosin 2 (beta) [K10374]
* TPM4 (103540448): tropomyosin 4 [K10375]
* TUBG2 (103550355): tubulin gamma [K10389]
* 103550357: tubulin gamma [K10389]
* TUBD1 (103565310): tubulin delta [K10390]
* TUBE1 (103547539): tubulin epsilon [K10391]
* KIF1B (103549071): kinesin family member 1 [K10392]
* KIF1A (103560433): kinesin family member 1 [K10392]
* KIF1C (103560675): kinesin family member 1 [K10392]
* KIF2C (103548294): kinesin family member 2/24 [K10393]
* KIF2B (103552894): kinesin family member 2/24 [K10393]
* KIF24 (103558155): kinesin family member 2/24 [K10393]
* KIF2A (103564712): kinesin family member 2/24 [K10393]
* KIF3A (103563140): kinesin family member 3A [K10394]
* KIF4A (103543901): kinesin family member 4 [K10395]
* KIF5C (103558759): kinesin heavy chain [K10396; EC 5.6.1.3]
* KIF5A (103559780): kinesin heavy chain isoform X1 [K10396; EC 5.6.1.3]
* KIF5B (103560162): kinesin-1 heavy chain isoform X1 [K10396; EC 5.6.1.3]
* KIF6 (103549593): kinesin family member 6/9 [K10397]
* KIF9 (103551028): kinesin family member 6/9 [K10397]
* KIF11 (103563512): kinesin family member 11 [K10398]
* KIF12 (103554134): kinesin family member 12 [K10399]
* KIF15 (103542328): kinesin family member 15 [K10400]
* KIF18A (103552707): kinesin family member 18A [K10401]
* KIF20B (103560245): kinesin family member 20B [K10402]
* KIF20A (103563553): kinesin family member 20A [K10402]
* KIF22 (103547205): kinesin family member 22 [K10403]
* KIF26A (103556329): kinesin family member 26 [K10404]
* KIF26B (103560272): kinesin family member 26 [K10404]
* KIFC1 (103567100): kinesin family member C1 (minus-end-directed kinesin ATPase) [K10405; EC 5.6.1.4]
* KIFC3 (103540152): kinesin family member C2/C3 [K10406]
* KIFC2 (103554927): kinesin family member C2/C3 [K10406]
* KLC4 (103548162): kinesin light chain 4 [K10407]
* KLC2 (103559532): kinesin light chain 2 [K10407]
* KLC1 (103563409): kinesin light chain 1 [K10407]
* KLC3 (103567005): kinesin light chain 3 [K10407]
* DNAH2 (103542672): dynein axonemal heavy chain [K10408]
* DNAH1 (103546519): dynein axonemal heavy chain [K10408]
* DNAH12 (103547875): dynein axonemal heavy chain [K10408]
* DNAH6 (103548277): dynein axonemal heavy chain [K10408]
* DNAH8 (103549595): dynein axonemal heavy chain [K10408]
* DNAH5 (103549857): dynein axonemal heavy chain [K10408]
* DNAH10 (103549899): dynein axonemal heavy chain [K10408]
* DNAH17 (103554054): dynein axonemal heavy chain [K10408]
* DNAH14 (103556270): dynein axonemal heavy chain [K10408]
* DNAH7 (103557253): dynein axonemal heavy chain [K10408]
* DNAH9 (103557774): dynein axonemal heavy chain [K10408]
* DNAH3 (103558977): dynein axonemal heavy chain [K10408]
* DNAH11 (103561086): dynein axonemal heavy chain [K10408]
* DNAI1 (103564362): dynein axonemal intermediate chain 1 [K10409]
* DNALI1 (103549498): dynein axonemal light intermediate chain 1 [K10410]
* DNAL1 (103560620): dynein axonemal light chain 1 [K10411]
* DNAL4 (103559832): dynein axonemal light chain 4 [K10412]
* DYNC1H1 (103556450): dynein cytoplasmic 1 heavy chain 1 [K10413]
* DYNC2H1 (103561918): dynein cytoplasmic 2 heavy chain [K10414]
* DYNC1I1 (103555009): dynein cytoplasmic 1 intermediate chain 1 [K10415]
* DYNC1I2 (103555657): dynein cytoplasmic 1 intermediate chain 2 [K10415]
* DYNC1LI2 (103542646): dynein cytoplasmic 1 light intermediate chain 2 [K10416]
* DYNC1LI1 (103564814): dynein cytoplasmic 1 light intermediate chain 1 [K10416]
* DYNC2LI1 (103547789): dynein cytoplasmic 2 light intermediate chain 1 [K10417]
* DYNLL1 (103540545): dynein light chain LC8-type 1 [K10418]
* DYNLL2 (103546334): dynein light chain LC8-type 2 [K10418]
* DYNLRB2 (103541814): dynein light chain roadblock-type 2 [K10419]
* DYNLRB1 (103553778): dynein light chain roadblock-type 1 [K10419]
* DYNLT3 (103540977): dynein light chain Tctex-type 3 [K10420]
* DYNLT1 (103554095): dynein light chain Tctex-type 1 [K10420]
* DCTN2 (103559781): dynactin subunit 2 [K10424]
* DCTN3 (103542633): dynactin subunit 3 [K10425]
* DCTN4 (103549108): dynactin subunit 4 [K10426]
* DCTN5 (103562659): dynactin subunit 5 [K10427]
* DCTN6 (103543569): dynactin subunit 6 [K10428]
* DNAI2 (103546541): dynein axonemal intermediate chain 2 [K11143]
* CENPE (103564403): centromeric protein E [K11498]
* TNNC2 (103551932): troponin C2, fast skeletal type [K12042]
* TNNI2 (103541836): troponin I, fast skeletal muscle [K12043]
* TNNI3 (103562864): troponin I3, cardiac type [K12044]
* TNNT2 (103540440): troponin T, cardiac muscle-like [K12045]
* TNNT3 (103541834): troponin T, fast skeletal muscle [K12046]
* ACTA2 (103558122): actin, alpha 2, smooth muscle, aorta [K12313]
* ACTC1 (103549173): actin, alpha, cardiac muscle 1 [K12314]
* ACTG2 (103559860): actin, gamma 2, smooth muscle, enteric [K12315]
* MYO10 (103549598): myosin X [K12559]
* MYL3 (103551037): myosin light chain 3 [K12749]
* MYL4 (103560743): myosin light chain 4 [K12750]
* MYL6 (103557557): myosin light chain 6 [K12751]
* MYL6B (103557558): myosin light chain 6B [K12751]
* MYL5 (103566770): myosin light chain 5-like [K12753]
* MYL7 (103554942): myosin regulatory light chain 2, atrial isoform isoform X2 [K12754]
* MYL9 (103557622): myosin light chain 9 [K12755]
* MYL10 (103551717): myosin regulatory light chain 10 isoform X1 [K12756]
* 103559953: myosin regulatory light chain 12B [K12757]
* 103559954: myosin regulatory light polypeptide 9 [K12757]
* MYL11 (103547213): myosin regulatory light chain 11 [K12758]
* STARD9 (103563531): StAR-related lipid transfer protein 9 [K16491]
* HOOK3 (103567957): hook microtubule tethering protein 3 [K16536]
* ACTR1A (103558144): ARP1 actin-related protein 1 homolog A, centractin alpha [K16575]
* ACTR1B (103561438): ARP1 actin-related protein 1 homolog B, centractin beta [K16575]
* ACTR10 (103564367): actin-related protein 10 homolog [K16576]
* BICDL1 (103540675): BICD family-like cargo adapter [K16756]
* BICDL2 (103551617): BICD family-like cargo adapter [K16756]
* KIF23 (103565494): kinesin family member 23 [K17387]
* MYO16 (103556722): myosin XVI [K17481]
* MYH7 (103563014): myosin-7-like [K17751]
* MYH6 (103563015): myosin-6 [K17751]
* KIF13B (103549923): kinesin family member 13 [K17914]
* KIF13A (103559959): kinesin family member 13 [K17914]
* KIF14 (103559101): kinesin family member 14 [K17915]
* KIF16B (103552535): kinesin family member 16B [K17916]
* KIF25 (103546915): kinesin family member 25 [K18627]
* KIF7 (103566069): kinesin family member 7 [K18806]
* KIF3B (103554280): kinesin family member 3B [K20196]
* KIF3C (103546464): kinesin family member 3C [K20197]
* KIF17 (103541348): kinesin family member 17 [K20198]
* MYO7B (103567723): myosin VIIB [K21868]
* KIF21A (103550941): kinesin family member 21A [K24185]
* KIF21B (103565108): kinesin family member 21B [K24185]
* KIF27 (103560051): kinesin family member 27 [K24186]
* DNAI3 (103548955): dynein axonemal intermediate chain 3 [K24722]
* DNAI4 (103559570): dynein axonemal intermediate chain 4 [K24723]
* KIFAP3 (103554465): kinesin-associated protein 3 [K25388]
* DYNLT2 (103557756): dynein light chain Tctex-type 2 [K25419]
* DYNLT4 (139081910): dynein light chain Tctex-type 4 [K25420]
* DYNLT5 (103541655): dynein light chain Tctex-type 5 [K25421]
* MYO19 (103554459): myosin XIX [K25838]
* KIF18B (103551221): kinesin family member 18B [K26156]
* KIF19 (103546543): kinesin family member 19 [K26157]
* 103551757: kinesin family member 19 [K26157]

Name of this pathway: Motor proteins - Equus przewalskii (Przewalski's horse)
KEGG pathway epz04814
Class: Cellular Processes > Cell motility
